Phenylacetate degradation in Allosaccharopolyspora coralli

Class: Aromatic compound metabolism. Proteins placed by automatic annotation (unreviewed entries).

Member: phenylacetate--CoA ligase (EC 6.2.1.30). Genes: paaF (GIY23_07045, A0A5Q3Q646)
  2-phenylacetate + ATP + CoA = phenylacetyl-CoA + AMP + diphosphate [RHEA:20956]
